GMP biosynthesis via salvage pathway in Methylosinus trichosporium OB3b

Class: Purine metabolism. Proteins placed by automatic annotation (unreviewed entries).

Sub-pathway: GMP from guanine
Step 1 of 1: hypoxanthine phosphoribosyltransferase (EC 2.4.2.8); xanthine phosphoribosyltransferase (EC 2.4.2.22). Genes: gpt (CQW49_03930, A0A2D2CWT2)
  IMP + diphosphate = hypoxanthine + 5-phospho-alpha-D-ribose 1-diphosphate [RHEA:17973]
  GMP + diphosphate = guanine + 5-phospho-alpha-D-ribose 1-diphosphate [RHEA:25424]
  XMP + diphosphate = xanthine + 5-phospho-alpha-D-ribose 1-diphosphate [RHEA:10800]
